L-histidine biosynthesis in Aquipseudomonas guryensis

Class: Amino-acid biosynthesis. Proteins placed by automatic annotation (unreviewed entries).

Sub-pathway: L-histidine from 5-phospho-alpha-D-ribose 1-diphosphate
Step 1 of 9: ATP phosphoribosyltransferase (EC 2.4.2.17). Genes: hisG (H3H45_13585, A0A7W4DCV0)
  1-(5-phospho-beta-D-ribosyl)-ATP + diphosphate = 5-phospho-alpha-D-ribose 1-diphosphate + ATP [RHEA:18473]
Step 2 of 9: phosphoribosyl-ATP diphosphatase (EC 3.6.1.31). Genes: hisE (H3H45_03005, A0A7W4D8Z2)
  1-(5-phospho-beta-D-ribosyl)-ATP + H2O = 1-(5-phospho-beta-D-ribosyl)-5'-AMP + diphosphate + H(+) [RHEA:22828]
Step 3 of 9: phosphoribosyl-AMP cyclohydrolase (EC 3.5.4.19); phosphoribosyl-ATP diphosphatase (EC 3.6.1.31). Genes: hisI (H3H45_03000, A0A7W4D8Y7)
  1-(5-phospho-beta-D-ribosyl)-5'-AMP + H2O = 1-(5-phospho-beta-D-ribosyl)-5-[(5-phospho-beta-D-ribosylamino)methylideneamino]imidazole-4-carboxamide [RHEA:20049]
  1-(5-phospho-beta-D-ribosyl)-ATP + H2O = 1-(5-phospho-beta-D-ribosyl)-5'-AMP + diphosphate + H(+) [RHEA:22828]
Step 4 of 9: 1-(5-phosphoribosyl)-5-[(5-phosphoribosylamino)methylideneamino]imidazole-4-carboxamide isomerase (EC 5.3.1.16). Genes: hisA (H3H45_06855, A0A7W4DAF6)
  1-(5-phospho-beta-D-ribosyl)-5-[(5-phospho-beta-D-ribosylamino)methylideneamino]imidazole-4-carboxamide = 5-[(5-phospho-1-deoxy-D-ribulos-1-ylimino)methylamino]-1-(5-phospho-beta-D-ribosyl)imidazole-4-carboxamide [RHEA:15469]
Step 5 of 9: imidazole glycerol-phosphate synthase (EC 4.3.2.10). Genes: hisF (H3H45_06860, A0A7W4DAD3)
  5-[(5-phospho-1-deoxy-D-ribulos-1-ylimino)methylamino]-1-(5-phospho-beta-D-ribosyl)imidazole-4-carboxamide + L-glutamine = D-erythro-1-(imidazol-4-yl)glycerol 3-phosphate + 5-amino-1-(5-phospho-beta-D-ribosyl)imidazole-4-carboxamide + L-glutamate + H(+) [RHEA:24793]
Step 5 of 9: imidazole glycerol-phosphate synthase (EC 4.3.2.10); glutaminase (EC 3.5.1.2). Genes: hisH (H3H45_06845, A0A7W4DAH6)
  5-[(5-phospho-1-deoxy-D-ribulos-1-ylimino)methylamino]-1-(5-phospho-beta-D-ribosyl)imidazole-4-carboxamide + L-glutamine = D-erythro-1-(imidazol-4-yl)glycerol 3-phosphate + 5-amino-1-(5-phospho-beta-D-ribosyl)imidazole-4-carboxamide + L-glutamate + H(+) [RHEA:24793]
  L-glutamine + H2O = L-glutamate + NH4(+) [RHEA:15889]
Step 6 of 9: imidazoleglycerol-phosphate dehydratase (EC 4.2.1.19). Genes: hisB (H3H45_06840, A0A7W4H443)
  D-erythro-1-(imidazol-4-yl)glycerol 3-phosphate = 3-(imidazol-4-yl)-2-oxopropyl phosphate + H2O [RHEA:11040]
Step 7 of 9: histidinol-phosphate transaminase (EC 2.6.1.9). Genes: hisC (H3H45_08070, A0A7W4DAY0), hisC (H3H45_13575, A0A7W4DCW4)
  L-histidinol phosphate + 2-oxoglutarate = 3-(imidazol-4-yl)-2-oxopropyl phosphate + L-glutamate [RHEA:23744]
Step 9 of 9: histidinol dehydrogenase (EC 1.1.1.23). Genes: hisD (H3H45_13580, A0A7W4DCV2)
  L-histidinol + 2 NAD(+) + H2O = L-histidine + 2 NADH + 3 H(+) [RHEA:20641]

Not placed at a step:
Other members. Genes: hisZ (H3H45_02345, A0A7W4D8P7)
